# RNA processing > mRNA silencing > miRNA pathway > DCL1-HYL1 miRNA biogenesis complex > endoribonuclease component DCL1

Organism: Triticum turgidum
Source: MapMan bin assignment (PLAZA 5.0)

Genes assigned to this bin (2):
- TRITD5Av1G245840
- TRITD4Bv1G194690

Identifier: 16.9.2.1.1
Parent bin: RNA processing > mRNA silencing > miRNA pathway > DCL1-HYL1 miRNA biogenesis complex
